One subsystem of EMBL GEMs Xanthomonas fragariae, a genome-scale metabolic model of Xanthomonas fragariae: 4 reactions and 5 genes.
The model file names no subsystems; reactions are grouped by the subsystem or pathway that their identifiers have in BiGG, VMH, KEGG or MetaCyc, so a group may be only a fragment of its pathway.

- Dihydroxyacetone phosphate => Methylglyoxal + Phosphate in the cytosol. Methylglyoxal synthase (EC 4.2.3.3), encoded by yegS [WP_002808273_1] (can also be spontaneous).
- H+ + Methylglyoxal + NADPH => Acetol + NADP+ in the cytosol. Aldose reductase (methylglyoxal) (EC 1.1.1.-), encoded by dkgB [WP_002802653_1] or PD885_RS15145 [WP_002811852_1].
- Reduced glutathione + Methylglyoxal => (R)-S-Lactoylglutathione in the cytosol. Lactoylglutathione lyase (EC 4.4.1.5), encoded by gloA [WP_002814075_1].
- H2O + (R)-S-Lactoylglutathione => Reduced glutathione + H+ + D-Lactate in the cytosol. Hydroxyacylglutathione hydrolase (EC 3.1.2.6), encoded by gloB [WP_002814376_1].

Genes: dkgB, PD885_RS15145, gloB, gloA, yegS

Subsystem: Methylglyoxal Metabolism